Xenobiotics metabolism in Eggerthella lenta 22C
Subsystem of AGORA2 Eggerthella lenta 22C, a genome-scale metabolic model of Eggerthella lenta 22C, version 2.01. It holds 17 reactions and 14 genes.

1. alcophosphamide:NAD+ oxidoreductase
   Aldophosphamide + H+ + NADH <-> Alcophosphamide + NAD+  (cytosol)
   Genes: Eggerthella_lenta_22C.CDS.2863_CDS or Eggerthella_lenta_22C.CDS.2863

2. 2-carboxybenzaldehyde dehydrogenase
   H2O + NAD+ + o-Formylbenzoic acid <-> 2 H+ + NADH + Phthalate  (cytosol)
   Genes: Eggerthella_lenta_22C.CDS.1871 or Eggerthella_lenta_22C.CDS.1871_CDS

3. cis-3-Chloro-2-propene-1-ol:NAD+ oxidoreductase
   cis-3-Chloro-2-propene-1-ol + NAD+ <-> cis-3-Chloroallyl aldehyde + H+ + NADH  (cytosol)
   Genes: Eggerthella_lenta_22C.CDS.2863 or Eggerthella_lenta_22C.CDS.2863_CDS

4. 5-deoxy-5-fluorocytidine aminohydrolase
   5-Deoxy-5-fluorocytidine + H2O + H+ <-> 5-Deoxy-5-fluorouridine + Ammonium  (cytosol)
   Genes: Eggerthella_lenta_22C.CDS.2372 or Eggerthella_lenta_22C.CDS.2372_CDS

5. formaldehyde:NAD+ oxidoreductase (mycothiol-formylating)
   formaldehyde + Mycothiol + NAD+ <-> H+ + NADH + S-Formylmycothiol  (cytosol)
   Genes: Eggerthella_lenta_22C.CDS.1871_CDS or Eggerthella_lenta_22C.CDS.1871

6. 5-fluorouridine monophosphate:diphosphate phospho-alpha-D-ribosyl-transferase
   5-Fluorouracil + H+ + 5-Phospho-alpha-D-ribose 1-diphosphate <-> 5-Fluorouridine monophosphate + Diphosphate  (cytosol)
   Genes: Eggerthella_lenta_22C.CDS.69_CDS or Eggerthella_lenta_22C.CDS.69 or Eggerthella_lenta_22C.CDS.1228_CDS or Eggerthella_lenta_22C.CDS.1228

7. ATP:guanidinoethyyl-methyl-phosphate phosphotransferase
   ATP + Guanidinoethyl methyl phosphate <-> ADP + H+ + N-Phosphoguanidinoethyl methyl phosphate  (cytosol)
   Genes: Eggerthella_lenta_22C.CDS.64_CDS or Eggerthella_lenta_22C.CDS.64

8. Trichloroethanol:NAD+ Oxidoreductase, EC 1.1.1.1
   Chloral Hydrate + H+ + NADH -> Trichloroethanol + H2O + NAD+  (cytosol)
   Genes: Eggerthella_lenta_22C.CDS.2863 or Eggerthella_lenta_22C.CDS.2863_CDS

9. 4-Hydroxymethylsalicylaldehyde: NAD+ Oxidoreductase
   2-Hydroxy-4-hydroxymethyl-benzaldehyde + H2O + NAD+ <-> 4-Hydroxymethylsalicylate + 2 H+ + NADH  (cytosol)
   Genes: Eggerthella_lenta_22C.CDS.1871_CDS or Eggerthella_lenta_22C.CDS.1871

10. 1-Hydroxy-2-naphthaldehyde: NAD+ Oxidoreductase
   1-Hydroxy-2-naphthaldehyde + H2O + NAD+ <-> 1-Hydroxy-2-naphthoate + 2 H+ + NADH  (cytosol)
   Genes: Eggerthella_lenta_22C.CDS.1871 or Eggerthella_lenta_22C.CDS.1871_CDS

11. 4-hydroxy-5-phenyltetrahydro-1,3-oxazin-2-one:NAD+ oxidoreductase
   4-Hydroxy-5-phenyltetrahydro-1,3-oxazin-2-one + NAD+ <-> 5-Phenyl-1,3-oxazinane-2,4-dione + H+ + NADH  (cytosol)
   Genes: Eggerthella_lenta_22C.CDS.2863 or Eggerthella_lenta_22C.CDS.2863_CDS

12. 3-Methylsalicylaldehyde: NAD+ Oxidoreductase
   H2O + 2-Hydroxy-3-methylbenzaldehyde + NAD+ <-> 3-Methylsalicylate + 2 H+ + NADH  (cytosol)
   Genes: Eggerthella_lenta_22C.CDS.1871 or Eggerthella_lenta_22C.CDS.1871_CDS

13. 1-Naphthaldehyde: NAD+ Oxidoreductase
   1-Naphthaldehyde + H2O + NAD+ <-> alpha-Naphthoic acid + 2 H+ + NADH  (cytosol)
   Genes: Eggerthella_lenta_22C.CDS.1871_CDS or Eggerthella_lenta_22C.CDS.1871

14. 2-Naphthaldehyde: NAD+ Oxidoreductase
   2-Naphthaldehyde + H2O + NAD+ <-> beta-Naphthoic acid + 2 H+ + NADH  (cytosol)
   Genes: Eggerthella_lenta_22C.CDS.1871 or Eggerthella_lenta_22C.CDS.1871_CDS

15. 2-phenyl-1,3-propanediol monocarbamate:NAD+ oxidoreductase
   2-Phenyl-1,3-propanediol monocarbamate + NAD+ <-> 3-Carbamoyl-2-phenylpropionaldehyde + H+ + NADH  (cytosol)
   Genes: Eggerthella_lenta_22C.CDS.2863_CDS or Eggerthella_lenta_22C.CDS.2863

16. trans-3-Chloro-2-propene-1-ol:NAD+ oxidoreductase
   NAD+ + trans-3-Chloro-2-propene-1-ol <-> H+ + NADH + trans-3-Chloroallyl aldehyde  (cytosol)
   Genes: Eggerthella_lenta_22C.CDS.2863_CDS or Eggerthella_lenta_22C.CDS.2863

17. ATP:viomycin O-phosphotransferase
   ATP + Viomycin <-> ADP + H+ + O-Phosphoviomycin  (cytosol)
   Genes: Eggerthella_lenta_22C.CDS.467_CDS or Eggerthella_lenta_22C.CDS.467

Genes: Eggerthella_lenta_22C.CDS.2863_CDS, Eggerthella_lenta_22C.CDS.2863, Eggerthella_lenta_22C.CDS.1871, Eggerthella_lenta_22C.CDS.1871_CDS, Eggerthella_lenta_22C.CDS.2372, Eggerthella_lenta_22C.CDS.2372_CDS, Eggerthella_lenta_22C.CDS.69_CDS, Eggerthella_lenta_22C.CDS.69, Eggerthella_lenta_22C.CDS.1228_CDS, Eggerthella_lenta_22C.CDS.1228, Eggerthella_lenta_22C.CDS.64_CDS, Eggerthella_lenta_22C.CDS.64, Eggerthella_lenta_22C.CDS.467_CDS, Eggerthella_lenta_22C.CDS.467